86332.3 (emmamglass/ProbioticsAndWomensHealth): Transport
Organism: Mogibacterium pumilum
44 reactions.
The model file names no subsystems; reactions are grouped by the subsystem or pathway that their identifiers have in BiGG, VMH, KEGG or MetaCyc, so a group may be only a fragment of its pathway.

reaction | equation | compartment | EC | gene rule | PMID
Cotransport of L-methionine and H+ | 2 L-Methionine [extracellular] + 2 H+ [extracellular] ⇌ 2 L-Methionine [cytosol] + 2 H+ [cytosol] | several | - | - | -
Phosphate-Transporting Atpase | H2O [extracellular] + Phosphate [extracellular] + ATP [cytosol] → ADP [cytosol] + 2 Phosphate [cytosol] + H+ [cytosol] | several | 3.6.3.27, 3.A.1.7.-, 7.3.2.1 | - | -
Light_rxn_1 | 2 NADPH [cytosol] + O2 [cytosol] + 14 H+ [cytosol] → 2 H2O [extracellular] + 2 NADP [cytosol] + 12 H+ [extracellular] | several | - | - | -
Nicotinamide Transport | Nicotinamide [extracellular] ⇌ Nicotinamide [cytosol] | several | - | - | -
tryptophan uptake | L-Tryptophan [extracellular] ⇌ L-Tryptophan [cytosol] | several | - | - | -
Vitamin B6 Transport (Plasma Membrane) | Pyridoxol [extracellular] ⇌ Pyridoxol [cytosol] | several | - | - | -
Abc-Type Manganese Permease Complex | Mn2+ [extracellular] + H2O [extracellular] + ATP [cytosol] ⇌ Mn2+ [cytosol] + ADP [cytosol] + Phosphate [cytosol] + H+ [cytosol] | several | 3.6.3.35, 3.A.1.15.-, 7.2.2.c | - | -
Rxnbwi-115367.Ce | Co2+ [extracellular] + H2O [extracellular] + ATP [cytosol] ⇌ ADP [cytosol] + Phosphate [cytosol] + H+ [cytosol] + Co2+ [cytosol] | several | - | - | -
sulfate transport exchange via proton symport | Sulfite [extracellular] + H+ [extracellular] ⇌ H+ [cytosol] + Sulfite [cytosol] | several | - | - | -
Riboflavin permease | Riboflavin [extracellular] ⇌ Riboflavin [cytosol] | several | - | - | -
calcium efflux  via ABC system | Ca2+ [extracellular] + H2O [extracellular] + ATP [cytosol] ⇌ ADP [cytosol] + Phosphate [cytosol] + Ca2+ [cytosol] + H+ [cytosol] | several | 3.6.3.-, 3.6.3.8, 7.2.2.h | - | -
deoxycytidine transport via diffusion (extracellular to periplasm) | Deoxycytidine [extracellular] ⇌ Deoxycytidine [cytosol] | several | - | - | -
JM_Cre_733 | Oxaloacetate [extracellular] + H+ [extracellular] + Citrate [extracellular] ⇌ Oxaloacetate [cytosol] + H+ [cytosol] + Citrate [cytosol] | several | - | - | -
Cotransport of L-histidine and H+ | 2 L-Histidine [extracellular] + 2 H+ [extracellular] ⇌ 2 H+ [cytosol] + 2 L-Histidine [cytosol] | several | - | - | -
Mg2+-Importing Atpase | H2O [extracellular] + ATP [cytosol] + Mg [extracellular] → ADP [cytosol] + Phosphate [cytosol] + H+ [cytosol] + Mg [cytosol] | several | 3.6.3.2, 7.2.2.m | - | -
Thiamine Transport Via Abc System | Thiamin [extracellular] + H2O [extracellular] + ATP [cytosol] → ADP [cytosol] + Phosphate [cytosol] + H+ [cytosol] + Thiamin [cytosol] | several | 7.6.2.p | - | -
Folate Transport (Plasma Membrane) | Folate [extracellular] ⇌ Folate [cytosol] | several | - | - | -
Fructose transport via PEP:Pyr PTS (f6p generating) (periplasm) | D-Fructose [extracellular] + Phosphoenolpyruvate [cytosol] → Pyruvate [cytosol] + D-fructose-6-phosphate [cytosol] | several | - | - | -
Oxaloacetate Decarboxylase (na pump) | Oxaloacetate [extracellular] + H+ [extracellular] + 2 Na+ [extracellular] ⇌ CO2 [cytosol] + Pyruvate [cytosol] + 2 Na+ [cytosol] | several | - | - | -
Light_rxn_2 | 3 ADP [cytosol] + 3 Phosphate [extracellular] + 14 H+ [extracellular] ⇌ 3 H2O [cytosol] + 3 ATP [cytosol] + 11 H+ [cytosol] | several | - | - | -
Cotransport of L-alanine and H+ | 2 L-Alanine [extracellular] + 2 H+ [extracellular] ⇌ 2 L-Alanine [cytosol] + 2 H+ [cytosol] | several | - | - | -
Cotransport of L-leucine and H+ | 2 L-Leucine [extracellular] + 2 H+ [extracellular] ⇌ 2 H+ [cytosol] + 2 L-Leucine [cytosol] | several | - | - | -
adenosine transport via diffusion (extracellular to periplasm) | Adenosine [extracellular] ⇌ Adenosine [cytosol] | several | - | - | -
TRANS-RXN-227.cm | Citrulline [extracellular] ⇌ Citrulline [cytosol] | several | - | - | -
Nonpolar-Amino-Acid-Transporting Atpase | L-Valine [extracellular] + H2O [extracellular] + ATP [cytosol] → ADP [cytosol] + Phosphate [cytosol] + H+ [cytosol] + L-Valine [cytosol] | several | 3.6.3.22 | - | -
L-threonine  via sodium symport (periplasm) | L-Threonine [extracellular] + Na+ [extracellular] ⇌ L-Threonine [cytosol] + Na+ [cytosol] | several | - | - | -
Phosphate Transport In/Out Via Three Na+ Symporter | Phosphate [extracellular] + 3 Na+ [extracellular] ⇌ Phosphate [cytosol] + 3 Na+ [cytosol] | several | 2.A.58.-.- | - | -
Biotin ABC transporter | BIOT [extracellular] + H2O [extracellular] + ATP [cytosol] → ADP [cytosol] + Phosphate [cytosol] + H+ [cytosol] + BIOT [cytosol] | several | - | - | -
ATP phosphohydrolase (polar-amino-acid-importing) | H2O [extracellular] + ATP [cytosol] + L-Tyrosine [extracellular] → ADP [cytosol] + Phosphate [cytosol] + H+ [cytosol] + L-Tyrosine [cytosol] | several | 3.6.3.21 | - | -
Pantothenate transport via diffusion (extracellular to periplasm) | PAN [extracellular] ⇌ PAN [cytosol] | several | - | - | -
Cotransport of L-phenylalanine and H+ | 2 L-Phenylalanine [extracellular] + 2 H+ [extracellular] ⇌ 2 L-Phenylalanine [cytosol] + 2 H+ [cytosol] | several | - | - | -
Tetrathionate Reductase | Tetrathionate [extracellular] + methymenaquinol 7 [extracellular] ⇌ methylmenaquinone 7 [cytosol] + 2 H2S2O3 [cytosol] | several | - | - | -
Sulfite Reductase (methylmenaquinone) | Sulfite [extracellular] + 3 methymenaquinol 7 [extracellular] ⇌ 3 H2O [cytosol] + H2S [cytosol] + 3 methylmenaquinone 7 [cytosol] | several | - | - | -
Chloride/Proton Antiport | 2 Cl- [extracellular] + H+ [extracellular] ⇌ H+ [cytosol] + 2 Cl- [cytosol] | several | - | - | -
- | L-Glutamate [extracellular] + L-Proline [extracellular] ⇌ L-Glutamate [cytosol] + L-Proline [cytosol] | several | - | - | -
aspartate-glutamate peroxisomal shuttle | L-Glutamate [extracellular] + L-Aspartate [extracellular] ⇌ L-Glutamate [cytosol] + L-Aspartate [cytosol] | several | - | - | -
Cotransport of L-serine and H+ | 2 L-Serine [extracellular] + 2 H+ [extracellular] ⇌ 2 L-Serine [cytosol] + 2 H+ [cytosol] | several | - | - | -
L-lysine transport via diffusion (extracellular to periplasm) | L-Lysine [extracellular] ⇌ L-Lysine [cytosol] | several | - | - | -
Cotransport of L-glycine and H+ | 2 Glycine [extracellular] + 2 H+ [extracellular] ⇌ 2 Glycine [cytosol] + 2 H+ [cytosol] | several | - | - | -
D-Glucose Transport Via Pep:Pyr Pts | D-Glucose [extracellular] + Phosphoenolpyruvate [cytosol] → Pyruvate [cytosol] + D-glucose-6-phosphate [cytosol] | several | - | - | -
Trans-Rxnbwi-115362.Ce.Maizeexp.Asn_Asn | L-Asparagine [extracellular] ⇌ L-Asparagine [cytosol] | several | - | - | -
sodium independent glutamine/arginine exchange | L-Arginine [extracellular] + L-Glutamine [extracellular] ⇌ L-Arginine [cytosol] + L-Glutamine [cytosol] | several | - | - | -
Cotransport of L-cysteine and H+ | 2 H+ [extracellular] + 2 L-Cysteine [extracellular] ⇌ 2 H+ [cytosol] + 2 L-Cysteine [cytosol] | several | - | - | -
L-Isoleucine Transport In Via Sodium Symport | L-Isoleucine [extracellular] + Na+ [extracellular] ⇌ L-Isoleucine [cytosol] + Na+ [cytosol] | several | - | - | -